3,4-dihydroxybenzoate biosynthesis in Trinickia dinghuensis

Class: Aromatic compound metabolism. Proteins placed by automatic annotation (unreviewed entries).

Sub-pathway: 3,4-dihydroxybenzoate from 3-dehydroquinate
Step 2 of 2: 3-dehydroshikimate dehydratase (EC 4.2.1.118). Genes: DWV00_26460 (A0A3D8JTC6)
  3-dehydroshikimate = 3,4-dihydroxybenzoate + H2O [RHEA:24848]
